Other glycan degradation - Aureispira anguillae
KEGG pathway aup00511
Organism: Aureispira anguillae (Prokaryotes > Bacteria > Bacteroidota > Aureispira)
Derived from the reference map by orthology, which does not show that the pathway is active here.
Only part of this genome's gene assignments is listed here.
Class: Metabolism > Glycan biosynthesis and metabolism

## Genes
- AsAng_0009020: hypothetical protein [K01192; EC 3.2.1.25]
- AsAng_0029260: N(4)-(beta-N-acetylglucosaminyl)-L-asparaginase [K01444; EC 3.5.1.26]
